Alpha-ribazole biosynthesis in Kozakia baliensis

Class: Nucleoside biosynthesis. Proteins placed by automatic annotation (unreviewed entries).

Sub-pathway: alpha-ribazole from 5,6-dimethylbenzimidazole
Step 1 of 2: nicotinate-nucleotide--dimethylbenzimidazole phosphoribosyltransferase (EC 2.4.2.21). Genes: cobT (A0U89_06080, A0A1D8UWZ4)
  5,6-dimethylbenzimidazole + nicotinate beta-D-ribonucleotide = alpha-ribazole 5'-phosphate + nicotinate + H(+) [RHEA:11196]
